CDP-diacylglycerol biosynthesis in Streptococcus macacae NCTC 11558

Class: Phospholipid metabolism. Proteins placed by automatic annotation (unreviewed entries).

Sub-pathway: CDP-diacylglycerol from sn-glycerol 3-phosphate
Step 3 of 3: phosphatidate cytidylyltransferase (EC 2.7.7.41). Genes: cdsA (STRMA_1246, G5JWU9)
  a 1,2-diacyl-sn-glycero-3-phosphate + CTP + H(+) = a CDP-1,2-diacyl-sn-glycerol + diphosphate [RHEA:16229]
